Pathway: Bacterial secretion system - Lysobacter capsici
KEGG pathway lcp03070
Organism: Lysobacter capsici (Prokaryotes > Bacteria > other Gammaproteobacteria > Lysobacter)
Derived from the reference map by orthology, which does not show that the pathway is active here.
Class: Environmental Information Processing > Membrane transport

[Genes]
LC55x_0918: type I secretion outer membrane, TolC family protein [K12340]
LC55x_0240: type III secretion apparatus lipoprotein, YscJ/HrcJ family [K03222]
epaP (LC55x_0228): type III secretion apparatus protein, YscR/HrcR family [K03226]
LC55x_0227: type III secretion, HrpO family protein [K03227]
epaR (LC55x_0226): type III secretion apparatus protein SpaR/YscT/HrcT [K03228]
LC55x_0225: type III secretion, YscU/HrpY family protein [K03229]
LC55x_0236: type III secretion, HrcV family protein [K03230]
LC55x_0243: putative ATP synthase yscN [K03224; EC 7.4.2.8]
epaO (LC55x_0229): type III secretion apparatus protein, YscQ/HrcQ family [K03225]
LC55x_0242: flagellar assembly FliH family protein [K03223]
gspD (LC55x_4315): type II secretion system protein D [K02453]
LC55x_4325: type II secretion system (T2SS), F family protein [K02455]
gspG (LC55x_4323): type II secretion system protein G [K02456]
LC55x_4322: type II transport GspH family protein [K02457]
LC55x_4321: prepilin-type N-terminal cleavage/methylation domain protein [K02458]
LC55x_4320: prepilin-type N-terminal cleavage/methylation domain protein [K02459]
LC55x_4319: type II secretion system (T2SS), K family protein [K02460]
LC55x_4318: fimbrial assembly family protein [K02461]
LC55x_4317: type II secretion system (T2SS), M subtype b family protein [K02462]
gspE (LC55x_4326): type II secretion system protein E [K02454; EC 7.4.2.8]
secD (LC55x_1726): secD [K03072]
secF (LC55x_1727): protein-export membrane protein SecF [K03074]
secE (LC55x_3966): preprotein translocase, SecE subunit [K03073]
secG (LC55x_3018): preprotein translocase, SecG subunit [K03075]
secY (LC55x_3933): preprotein translocase, SecY subunit [K03076]
yajC (LC55x_1725): preprotein translocase, YajC subunit [K03210]
yidC (LC55x_5742): membrane protein insertase, YidC/Oxa1 family, N-terminal domain [K03217]
secA (LC55x_4262): preprotein translocase, SecA subunit [K03070; EC 7.4.2.8]
ftsY (LC55x_1705): signal recognition particle-docking protein FtsY [K03110]
secB (LC55x_0321): protein-export chaperone SecB [K03071]
ffh (LC55x_1971): signal recognition particle protein [K03106; EC 3.6.5.4]
tatA (LC55x_5186): twin arginine-targeting translocase, TatA/E family protein [K03116]
tatB (LC55x_5185): twin arginine-targeting protein translocase TatB [K03117]
tatC (LC55x_5184): twin arginine-targeting protein translocase TatC [K03118]
LC55x_2425: transglycosylase SLT domain protein [K03194]
LC55x_2426: trbC/VIRB2 family protein [K03197]
LC55x_2427: type IV secretory pathway, VirB3-like family protein [K03198]
LC55x_2422: conjugal transfer family protein [K03204]
LC55x_2431: trbL/VirB6 plasmid conjugal transfer family protein [K03201]
LC55x_3345: trbL/VirB6 plasmid conjugal transfer family protein [K03201]
LC55x_2620: trbL/VirB6 plasmid conjugal transfer family protein [K03201]
LC55x_2421: virB8 family protein [K03203]
LC55x_2423: bacterial conjugation TrbI-like family protein [K03195]
virB4 (LC55x_2428): type IV secretion system protein virB4 [K03199; EC 7.4.2.8]
virB11 (LC55x_2424): P-type DNA transfer ATPase VirB11 [K03196; EC 7.4.2.8]
LC55x_2959: type IV secretory system Conjugative DNA transfer family protein [K03205; EC 7.4.2.8]
LC55x_1781: tyrosine kinase family protein [K11912; EC 2.7.11.1]
